L-tryptophan biosynthesis in Caenispirillum bisanense

Class: Amino-acid biosynthesis. Proteins placed by automatic annotation (unreviewed entries).

Sub-pathway: L-tryptophan from chorismate
Step 1 of 5: anthranilate synthase (EC 4.1.3.27). Genes: trpE (SAMN05421508_103255, A0A286GEG1), SAMN05421508_11037 (A0A286GWF2)
  chorismate + L-glutamine = anthranilate + pyruvate + L-glutamate + H(+) [RHEA:21732]
Step 2 of 5: anthranilate phosphoribosyltransferase (EC 2.4.2.18). Genes: trpD (SAMN05421508_103385, A0A286GF60)
  N-(5-phospho-beta-D-ribosyl)anthranilate + diphosphate = 5-phospho-alpha-D-ribose 1-diphosphate + anthranilate [RHEA:11768]
Step 3 of 5: phosphoribosylanthranilate isomerase (EC 5.3.1.24). Genes: trpF (SAMN05421508_102101, A0A286G8F8)
  N-(5-phospho-beta-D-ribosyl)anthranilate = 1-(2-carboxyphenylamino)-1-deoxy-D-ribulose 5-phosphate [RHEA:21540]
Step 4 of 5: indole-3-glycerol-phosphate synthase (EC 4.1.1.48). Genes: trpC (SAMN05421508_103384, A0A286GF59)
  1-(2-carboxyphenylamino)-1-deoxy-D-ribulose 5-phosphate + H(+) = (1S,2R)-1-C-(indol-3-yl)glycerol 3-phosphate + CO2 + H2O [RHEA:23476]
Step 5 of 5: tryptophan synthase (EC 4.2.1.20). Genes: trpA (SAMN05421508_102183, A0A286G8N8), trpB (SAMN05421508_102184, A0A286G8W9), trpB (SAMN05421508_1172, A0A286H092)
  (1S,2R)-1-C-(indol-3-yl)glycerol 3-phosphate + L-serine = D-glyceraldehyde 3-phosphate + L-tryptophan + H2O [RHEA:10532]
